Organism: Cajanus Cajan
Source: PigeonpeaCyc enzyme list, placed on PMN pathways by enzyme name (computationally predicted pathway/genome database)

Reactions in order:
1. UDP-α-D-galactose + a 1,2-diacyl-sn-glycerol => a 1,2-diacyl-3-O-(β-D-galactopyranosyl)-sn-glycerol + UDP + H+ (EC 2.4.1.46)
   enzyme: monogalactosyldiacylglycerol synthase, encoded by CAJAN_04846.1, CAJAN_03506.1
2. 2 1,2-diacyl-3-O-(β-D-galactopyranosyl)-sn-glycerol => a 1,2-diacyl-sn-glycerol + a 1,2-diacyl-3-O-[β-D-galactosyl-(1→6)-β-D-galactosyl]-sn-glycerol (EC 2.4.1.184)
   no enzyme is linked to this step in the database
3. a 1,2-diacyl-3-O-(β-D-galactopyranosyl)-sn-glycerol + a 1,2-diacyl-3-O-[β-D-galactosyl-(1→6)-β-D-galactosyl]-sn-glycerol => a trigalactosyldiacylglycerol + a 1,2-diacyl-sn-glycerol (EC 2.4.1.184)
   no enzyme is linked to this step in the database
4. a 1,2-diacyl-3-O-(β-D-galactopyranosyl)-sn-glycerol + a trigalactosyldiacylglycerol => a tetragalactosyldiacylglycerol + a 1,2-diacyl-sn-glycerol (EC 2.4.1.184)
   no enzyme is linked to this step in the database
5. UDP-α-D-galactose + a 1,2-diacyl-3-O-(β-D-galactopyranosyl)-sn-glycerol => an α,β-digalactosyldiacylglycerol + UDP + H+ (EC 2.4.1.241)
   enzyme: digalactosyldiacylglycerol synthase, encoded by CAJAN_18458.1, CAJAN_26922.1
   follows step 1

Genes (4): CAJAN_04846.1, CAJAN_03506.1, CAJAN_18458.1, CAJAN_26922.1

The pathway described above is: galactolipid biosynthesis I

Identifier: PWY-401
Synonyms: galactosylglyceride biosynthesis I; glycosylglyceride biosynthesis
Pathway class: Glycolipid Biosynthesis
Evidence in the reference record: computational

Summary (from the reference record of this pathway):
General Info Phosphoglycerides (phospholipids) are major membrane lipids found in nature which have phosphate as their hydrophilic heads. In contrast, the plant plastid (including chloroplast) membrane only has phosphoglycerides as a minor constituent. Instead, glycosylglycerides (glycolipids) are the main membrane lipids, which have sugars as their hydrophilic heads. There are three important glycosylglycerides: monogalactosyldiacylglycerol (MGDG), digalactosyldiacylglycerol (DGDG), and sulfoquinovosyldiacylglycerol (SQDG, see sulfolipid biosynthesis). Both MGDG and DGDG have galactose as the sugar group and are also known as galactolipids. SQDG has sulfoquinovose as the sugar group and is thus known as sulfolipid. All these glycosylglycerides are synthesized within the chloroplast using diacylglycerol (DAG) as the substrate. In plants, DAG and DAG-derived glycosylglycerides are classified as either prokaryotic or eukaryotic. The prokaryotic pathway uses fatty acids synthesized de novo in plastids. Because of the substrate specificity of plastid acyltransferases, the DAG pool made from the prokaryotic pathway has 16-carbon fatty acids at the sn-2 position of glycerol backbone, and 18-carbon at the sn-1 position. The C18/C16 structure is similar to that of cyanobacteria glycerolipids and is called prokaryotic. In the eukaryotic pathway, fatty acids synthesized in plastids are exported to cytosol, and are used in endoplasmic reticulum for the synthesis of DAG. Because of the substrate specificity of ER isozyme acyltransferases, the DAG pool is highly enriched with 18-carbon fatty acids at sn-1 and sn-2 positions. The C18/C18 structure is only found in eukaryotic lipids, and is thus called eukaryotic. About this pathway In Arabidopsis, MGD1 and DGD1 are responsible for the bulk of MGDG and DGDG biosynthesis, respectively. MGD2, MGD3 and DGD2 are of conditional importance in glycolipid biosynthesis when the plants are under phosphate deprivation. In addition to MGDG and DGDG, under certain circumstances, plants can synthesize higher galactosylated forms of galactoglycerolipids by a galactolipid:galactolipid galactosyltransferase (GGGT). The GGGT activity is not detectable in plants under normal growth conditions. Since GGGT activity also generates a DAG molecule, by providing DAG, it is postulated to be involved in remodeling of MGDG or triacylglycerol biosynthesis in extreme conditions.
